DTTP biosynthesis in Maribacter arcticus

Class: Pyrimidine metabolism. Proteins placed by automatic annotation (unreviewed entries).

Member: thymidylate synthase (EC 2.1.1.45). Genes: thyA (SAMN05660866_02943, A0A1T5DHY4)
  dUMP + (6R)-5,10-methylene-5,6,7,8-tetrahydrofolate = 7,8-dihydrofolate + dTMP [RHEA:12104]
